AGORA2 Enterococcus gallinarum ERR2221329: Aminosugar metabolism
Organism: Enterococcus gallinarum ERR2221329
15 reactions and 22 genes.

1. Hexosaminidase (AHEXASE3), EC 3.2.1.52
   N,N-diacetylchitobiose + H2O <=> 2 N-acetyl-D-glucosamine  (cytosol)
   Genes: ERR2221329.contigs.RAST.CDS.2474 or ERR2221329.contigs.RAST.CDS.2844
   MetaNetX MNXR5635

2. N-Acetylglucosamine 2-Epimerase (ACGAM2E), EC 5.1.3.8
   N-acetyl-D-glucosamine <=> N-acetyl-D-mannosamine  (cytosol)
   Genes: ERR2221329.contigs.RAST.CDS.866
   KEGG R01207; MetaNetX MNXR95247

3. N-Acetyl-D-Mannosamine Kinase (AMANK), EC 2.7.1.60
   N-acetyl-D-mannosamine + ATP => N-acetyl-D-mannosamine 6-phosphate(2-) + ADP + H+  (cytosol)
   Genes: ERR2221329.contigs.RAST.CDS.2402 or ERR2221329.contigs.RAST.CDS.875 or ERR2221329.contigs.RAST.CDS.1351 or ERR2221329.contigs.RAST.CDS.1623 or ERR2221329.contigs.RAST.CDS.1850
   Rhea 25256; KEGG R02705; MetaNetX MNXR95805

4. N-acetylmannosamine 6-phosphate epimerase (AMANAPEr), EC 5.1.3.9
   N-acetyl-D-mannosamine 6-phosphate(2-) <=> N-acetyl-D-glucosamine 6-phosphate(2-)  (cytosol)
   Genes: ERR2221329.contigs.RAST.CDS.1733
   MetaNetX MNXR81674

5. N-Acetylglucosamine-6-Phosphate Deacetylase (AGDC), EC 3.5.1.25
   N-acetyl-D-glucosamine 6-phosphate(2-) + H2O => Acetate + D-Glucosamine 6-phosphate  (cytosol)
   Genes: ERR2221329.contigs.RAST.CDS.1808
   Rhea 22939; KEGG R02059; MetaNetX MNXR95528

6. Glucosamine-6-Phosphate Deaminase (G6PDA), EC 3.5.99.6
   D-Glucosamine 6-phosphate + H2O => D-Fructose 6-phosphate + Ammonium  (cytosol)
   Genes: ERR2221329.contigs.RAST.CDS.2389 or ERR2221329.contigs.RAST.CDS.326
   Rhea 12175; KEGG R00765; MetaNetX MNXR99905

7. Glutamine-Fructose-6-Phosphate Transaminase (GF6PTA), EC 2.6.1.16
   D-Fructose 6-phosphate + L-glutamine => D-Glucosamine 6-phosphate + L-glutamate  (cytosol)
   Genes: ERR2221329.contigs.RAST.CDS.935
   MetaNetX MNXR100107

8. UDP-N-acetyl-D-glucosamine 2-epimerase (Hydrolysis) (UAG2EMA), EC 3.2.1.183, 5.1.3.14, 5.1.3.7
   H2O + UDP-N-acetyl-alpha-D-glucosamine(2-) <=> N-acetyl-D-mannosamine + H+ + UDP  (cytosol)
   Genes: ERR2221329.contigs.RAST.CDS.1780
   KEGG R00414; MetaNetX MNXR105025

9. N-Acetylglucosamine Kinase (ACGAMK), EC 2.7.1.59
   N-acetyl-D-glucosamine + ATP => N-acetyl-D-glucosamine 6-phosphate(2-) + ADP + H+  (cytosol)
   Rhea 17420; KEGG R01201; MetaNetX MNXR95249

10. UDP-N-Acetylglucosamine Diphosphorylase (UAGDP), EC 2.7.7.23
   N-Acetyl-D-glucosamine 1-phosphate + H+ + UTP => Diphosphate + UDP-N-acetyl-alpha-D-glucosamine(2-)  (cytosol)
   Genes: ERR2221329.contigs.RAST.CDS.801 and ERR2221329.contigs.RAST.CDS.801
   MetaNetX MNXR105033

11. UDP-N-acetylglucosamine 2-epimerase (UAG2E), EC 5.1.3.14
   UDP-N-acetyl-alpha-D-glucosamine(2-) <=> UDP-N-acetyl-D-mannosamine  (cytosol)
   Genes: ERR2221329.contigs.RAST.CDS.1780
   MetaNetX MNXR55976

12. beta-1,4-N-acetylmannosaminyltransferase (UACMAMAT), EC 2.4.1.187
   UDP-N-acetyl-D-mannosamine + Undecaprenyl diphospho N-acetyl-glucosamine <=> N-Acetyl-beta-D-mannosaminyl-1,4-N-acetyl-D- glucosaminyldiphosphoundecaprenol + H+ + UDP  (cytosol)
   Genes: ERR2221329.contigs.RAST.CDS.752
   MetaNetX MNXR71097

13. UDP-N-Acetylglucosamine 4-Epimerase (UAG4E), EC 5.1.3.7
   UDP-N-acetyl-alpha-D-glucosamine(2-) <=> UDP-N-acetyl-D-galactosamine(2-)  (cytosol)
   Genes: ERR2221329.contigs.RAST.CDS.702 or ERR2221329.contigs.RAST.CDS.756 or ERR2221329.contigs.RAST.CDS.152
   MetaNetX MNXR55978

14. UDP-N-acetylglucosamine 1-carboxyvinyltransferase (EC 2.5.1.7) (UAGCVT_r)
   Phosphoenolpyruvate + UDP-N-acetyl-alpha-D-glucosamine(2-) <=> phosphate + UDP-N-acetyl-3-O-(1-carboxyvinyl)-D-glucosamine  (cytosol)
   Genes: ERR2221329.contigs.RAST.CDS.335 or ERR2221329.contigs.RAST.CDS.1347
   MetaNetX MNXR55980

15. UDPgalactopyranose mutase (UDPGALM), EC 5.4.99.9
   UDP-D-galactose(2-) => UDP-D-galacto-1,4-furanose  (cytosol)
   Genes: ERR2221329.contigs.RAST.CDS.401
   MetaNetX MNXR55999

Genes: ERR2221329.contigs.RAST.CDS.866, ERR2221329.contigs.RAST.CDS.1808, ERR2221329.contigs.RAST.CDS.2474, ERR2221329.contigs.RAST.CDS.2844, ERR2221329.contigs.RAST.CDS.1733, ERR2221329.contigs.RAST.CDS.2402, ERR2221329.contigs.RAST.CDS.875, ERR2221329.contigs.RAST.CDS.1351, ERR2221329.contigs.RAST.CDS.1623, ERR2221329.contigs.RAST.CDS.1850, ERR2221329.contigs.RAST.CDS.2389, ERR2221329.contigs.RAST.CDS.326, ERR2221329.contigs.RAST.CDS.935, ERR2221329.contigs.RAST.CDS.752, ERR2221329.contigs.RAST.CDS.1780, ERR2221329.contigs.RAST.CDS.702, ERR2221329.contigs.RAST.CDS.756, ERR2221329.contigs.RAST.CDS.152, ERR2221329.contigs.RAST.CDS.335, ERR2221329.contigs.RAST.CDS.1347, ERR2221329.contigs.RAST.CDS.801, ERR2221329.contigs.RAST.CDS.401